# Protein biosynthesis > organelle machinery > mitochondrial ribosome > small ribosomal subunit proteome > component mtRPS6

Organism: Davidia involucrata
Source: MapMan bin assignment (PLAZA 5.0)

Genes assigned to this bin (1):
- Dinv41416

Identifier: 17.7.1.2.5
Parent bin: Protein biosynthesis > organelle machinery > mitochondrial ribosome > small ribosomal subunit proteome
